Putrescine biosynthesis I

Organism: Lathyrus sativus
Source: Plant Reactome R-LST-1119447; GO: obsolete putrescine biosynthetic process from arginine (GO:0033388)

Inferred computationally, by protein orthology, from the curated rice pathway; names of forms and residue numbers follow that pathway's proteins.

Part of: Amine and polyamine biosynthesis

Steps:

Step 1: Arginine decarboxylase
Reaction: L-Arg → CO2 + AGM
Compartment: cytosol
Catalysed by: gene-LATHSAT_LOCUS28824, arginine decarboxylase activity (EC 4.1.1.19)
Where:
  L-Arg = L-argininium(1+)
  AGM = agmatinium(2+)
Leads on, in another pathway, to: Agmatine deiminase (in Putrescine biosynthesis II)

Genes (1): gene-LATHSAT_LOCUS28824